Organism: Salsuginibacillus halophilus. Proteins placed by automatic annotation (unreviewed entries).

Sub-pathway: UMP from uracil
Step 1 of 1: uracil phosphoribosyltransferase (EC 2.4.2.9). Genes: upp (B0H94_10642, A0A2P8HHV7)
  UMP + diphosphate = 5-phospho-alpha-D-ribose 1-diphosphate + uracil [RHEA:13017]

Pathway: UMP biosynthesis via salvage pathway (pyrimidine metabolism) in Salsuginibacillus halophilus.
